Pathway: Vitamin B6 metabolism - Arcticibacterium luteifluviistationis
KEGG pathway als00750
Organism: Arcticibacterium luteifluviistationis (Prokaryotes > Bacteria > Bacteroidota > Arcticibacterium)
Genes are placed on KEGG's reference pathway by orthology. The organism may not use every step.
Class: Metabolism > Metabolism of cofactors and vitamins

## Reactions
* 2-Oxo-3-hydroxy-4-phosphobutanoate <=> O-Phospho-4-hydroxy-L-threonine. O-Phospho-4-hydroxy-L-threonine + 2-Oxoglutarate <=> 2-Oxo-3-hydroxy-4-phosphobutanoate + L-Glutamate (R05085, EC 2.6.1.52). Catalysed by phosphoserine aminotransferase: DJ013_07425.
* 3-Amino-2-oxopropyl phosphate => Pyridoxine phosphate. 3-Amino-2-oxopropyl phosphate + 1-Deoxy-D-xylulose 5-phosphate <=> Pyridoxine phosphate + Orthophosphate + 2 H2O (R05838, EC 2.6.99.2). Catalysed by pyridoxine 5-phosphate synthase: DJ013_13870.
* Pyridoxine phosphate => Pyridoxal phosphate. Pyridoxine phosphate + Oxygen <=> Hydrogen peroxide + Pyridoxal phosphate (R00278, EC 1.4.3.5). Catalysed by pyridoxamine 5'-phosphate oxidase: pdxH (DJ013_08535).
* O-Phospho-4-hydroxy-L-threonine => 4-Hydroxy-L-threonine. O-Phospho-4-hydroxy-L-threonine + H2O <=> 4-Hydroxy-L-threonine + Orthophosphate (R05086, EC 4.2.3.1). Catalysed by threonine synthase: DJ013_10690.
* Pyridoxine <=> Pyridoxal. Pyridoxine + Oxygen <=> Pyridoxal + Hydrogen peroxide (R01711, EC 1.4.3.5). Catalysed by pyridoxamine 5'-phosphate oxidase: pdxH.
* Pyridoxamine phosphate => Pyridoxal phosphate. Pyridoxamine phosphate + H2O + Oxygen <=> Pyridoxal phosphate + Ammonia + Hydrogen peroxide (R00277, EC 1.4.3.5). Catalysed by pyridoxamine 5'-phosphate oxidase: pdxH.
* Pyridoxamine <=> Pyridoxal. Pyridoxamine + H2O + Oxygen <=> Pyridoxal + Ammonia + Hydrogen peroxide (R01710, EC 1.4.3.5). Catalysed by pyridoxamine 5'-phosphate oxidase: pdxH.
